Peptidoglycan biosynthesis in Paraclostridium benzoelyticum

Class: Cell wall biogenesis. Proteins placed by automatic annotation (unreviewed entries).

Member: D-alanine--D-alanine ligase (EC 6.3.2.4). Genes: ddl (VN21_13545, A0A0M3DGQ1), ddl (VN21_07635, A0A0M3DHM3)
  2 D-alanine + ATP = D-alanyl-D-alanine + ADP + phosphate + H(+) [RHEA:11224]
Member: UDP-N-acetylmuramate dehydrogenase (EC 1.3.1.98). Genes: murB (VN21_08230, A0A0M3DJI4)
  UDP-N-acetyl-alpha-D-muramate + NADP(+) = UDP-N-acetyl-3-O-(1-carboxyvinyl)-alpha-D-glucosamine + NADPH + H(+) [RHEA:12248]
Member: glutamate racemase (EC 5.1.1.3). Genes: murI (VN21_07640, A0A0M3DJU0)
  L-glutamate = D-glutamate [RHEA:12813]
Member: UDP-N-acetylmuramoyl-L-alanine--D-glutamate ligase (EC 6.3.2.9). Genes: murD (VN21_15860, A0A0M3DD00)
  UDP-N-acetyl-alpha-D-muramoyl-L-alanine + D-glutamate + ATP = UDP-N-acetyl-alpha-D-muramoyl-L-alanyl-D-glutamate + ADP + phosphate + H(+) [RHEA:16429]
Member: UDP-N-acetylglucosamine 1-carboxyvinyltransferase (EC 2.5.1.7). Genes: murA (VN21_15845, A0A0M3DDF4), murA (VN21_06010, A0A0M3DH90)
  phosphoenolpyruvate + UDP-N-acetyl-alpha-D-glucosamine = UDP-N-acetyl-3-O-(1-carboxyvinyl)-alpha-D-glucosamine + phosphate [RHEA:18681]
Member: UDP-N-acetylmuramate--L-alanine ligase (EC 6.3.2.8). Genes: murC (VN21_01250, A0A0M3DMW2)
  UDP-N-acetyl-alpha-D-muramate + L-alanine + ATP = UDP-N-acetyl-alpha-D-muramoyl-L-alanine + ADP + phosphate + H(+) [RHEA:23372]
Member: UDP-N-acetylmuramoyl-L-alanyl-D-glutamate--2,6-diaminopimelate ligase (EC 6.3.2.13). Genes: murE (VN21_11025, A0A0M3DEE1)
  UDP-N-acetyl-alpha-D-muramoyl-L-alanyl-D-glutamate + meso-2,6-diaminopimelate + ATP = UDP-N-acetyl-alpha-D-muramoyl-L-alanyl-gamma-D-glutamyl-meso-2,6-diaminopimelate + ADP + phosphate + H(+) [RHEA:23676]
Member: peptidoglycan glycosyltransferase (EC 2.4.99.28). Genes: VN21_17660 (A0A0M3DAW8)
  [GlcNAc-(1->4)-Mur2Ac(oyl-L-Ala-gamma-D-Glu-L-Lys-D-Ala-D-Ala)](n)-di-trans,octa-cis-undecaprenyl diphosphate + beta-D-GlcNAc-(1->4)-Mur2Ac(oyl-L-Ala-gamma-D-Glu-L-Lys-D-Ala-D-Ala)-di-trans,octa-cis-undecaprenyl diphosphate = [GlcNAc-(1->4)-Mur2Ac(oyl-L-Ala-gamma-D-Glu-L-Lys-D-Ala-D-Ala)](n+1)-di-trans,octa-cis-undecaprenyl diphosphate + di-trans,octa-cis-undecaprenyl diphosphate + H(+) [RHEA:23708]
Member: UDP-N-acetylmuramoyl-tripeptide--D-alanyl-D-alanine ligase (EC 6.3.2.10). Genes: murF (VN21_15870, A0A0M3DBW7)
  D-alanyl-D-alanine + UDP-N-acetyl-alpha-D-muramoyl-L-alanyl-gamma-D-glutamyl-meso-2,6-diaminopimelate + ATP = UDP-N-acetyl-alpha-D-muramoyl-L-alanyl-gamma-D-glutamyl-meso-2,6-diaminopimeloyl-D-alanyl-D-alanine + ADP + phosphate + H(+) [RHEA:28374]
Member: phospho-N-acetylmuramoyl-pentapeptide-transferase (EC 2.7.8.13). Genes: mraY (VN21_15865, A0A0M3DFA7)
  UDP-N-acetyl-alpha-D-muramoyl-L-alanyl-gamma-D-glutamyl-meso-2,6-diaminopimeloyl-D-alanyl-D-alanine + di-trans,octa-cis-undecaprenyl phosphate = di-trans,octa-cis-undecaprenyl diphospho-N-acetyl-alpha-D-muramoyl-L-alanyl-D-glutamyl-meso-2,6-diaminopimeloyl-D-alanyl-D-alanine + UMP [RHEA:28386]
Member: undecaprenyldiphospho-muramoylpentapeptide beta-N-acetylglucosaminyltransferase (EC 2.4.1.227). Genes: murG (VN21_15850, A0A0M3DFJ7)
  di-trans,octa-cis-undecaprenyl diphospho-N-acetyl-alpha-D-muramoyl-L-alanyl-D-glutamyl-meso-2,6-diaminopimeloyl-D-alanyl-D-alanine + UDP-N-acetyl-alpha-D-glucosamine = di-trans,octa-cis-undecaprenyl diphospho-[N-acetyl-alpha-D-glucosaminyl-(1->4)]-N-acetyl-alpha-D-muramoyl-L-alanyl-D-glutamyl-meso-2,6-diaminopimeloyl-D-alanyl-D-alanine + UDP + H(+) [RHEA:31227]
Other members. Genes: murJ (VN21_12585, A0A0M3DEM9), VN21_14510 (A0A0M3DFX7), murJ (VN21_10575, A0A0M3DG53), murJ (VN21_12300, A0A0M3DH88), VN21_03635 (A0A0M3DJ39), murJ (VN21_01980, A0A0M3DKJ4), VN21_01810 (A0A0M3DKM5), murJ (VN21_04635, A0A0M3DL35), murJ (VN21_04490, A0A0M3DL77), VN21_03845 (A0A0M3DLP3)
